Pathway: Nitrogen metabolism - Pseudomonas silesiensis
KEGG pathway psil00910
Organism: Pseudomonas silesiensis (Prokaryotes > Bacteria > other Gammaproteobacteria > Pseudomonas)
Genes are placed on KEGG's reference pathway by orthology. The organism may not use every step.
Class: Metabolism > Energy metabolism

The biological process of the nitrogen cycle is a complex interplay among different microorganisms catalyzing different reactions, where nitrogen is found in various oxidation states ranging from +5 in nitrate to -3 in ammonia. The core nitrogen cycle involves four reduction pathways and two oxidation pathways. Nitrogen fixation is the process of reducing atmospheric molecular nitrogen to ammonia, a biologically useful reduced form incorporated into amino acids and other vital compounds. The ability of fixing atmospheric nitrogen by the nitrogenase enzyme complex is present in restricted prokaryotes (diazotrophs). The other reduction pathways are assimilatory nitrate reduction and dissimilatory nitrate reduction both for conversion to ammonia, and denitrification. Denitrification is a respiration in which nitrate or nitrite is reduced as a terminal electron acceptor under low oxygen or anoxic conditions, producing gaseous nitrogen compounds (N2, NO and N2O) to the atmosphere. The two oxidation pathways are nitrification and anaerobic ammonium oxidation (anammox). Nitrification is the oxidation of ammonia (NH3) with oxygen into nitrite followed by the oxidation of nitrite into nitrate. The first step is performed by ammonia-oxidizing microorganisms (e.g., Nitrosomonas and Nitrosococcus) and the second step by nitrite-oxidizing microorganisms (e.g., Nitrobacter). Anammox is a biochemical process of oxidizing ammonium (NH4+) into dinitrogen gas (N2) using nitrite as an electron acceptor. It occurs in the anammoxosome, a membrane bound compartment inside the cytoplasm, of anammox bacteria (e.g., Planctomycetes).

## Denitrification, nitrate => nitrogen (module M00529, complete in this genome)
(1) Nitrate <=> Nitrite. Nitrite + Acceptor + H2O <=> Nitrate + Reduced acceptor (R00798, EC 1.7.99.-). Catalysed by nitrate reductase / nitrite oxidoreductase, alpha subunit: narZ (PMA3_16180); nitrate reductase / nitrite oxidoreductase, beta subunit: narH (PMA3_16175); assimilatory nitrate reductase catalytic subunit: PMA3_20410; nitrate reductase gamma subunit: PMA3_16165; nitrate reductase (cytochrome): PMA3_12820; nitrate reductase (cytochrome), electron transfer subunit: PMA3_12815.
  Alternative to step 1: Nitrate => Nitrite. 2 Ferrocytochrome + Nitrate <=> 2 Ferricytochrome + Nitrite + H2O (R03071, EC 1.9.6.1). Catalysed by nitrate reductase (cytochrome): PMA3_12820.
(2) Nitrite => Nitric oxide. Nitric oxide + H2O + Ferricytochrome c <=> Nitrite + Ferrocytochrome c + H+ (R00783, EC 1.7.2.1). Catalysed by nitrite reductase (NO-forming) / hydroxylamine reductase: PMA3_16305. Alternatively: Nitric oxide + H2O + Oxidized azurin <=> Nitrite + Reduced azurin + H+ (R00785, EC 1.7.2.1). Catalysed by nitrite reductase (NO-forming) / hydroxylamine reductase: PMA3_16305.
(3) Nitric oxide => Nitrous oxide. 2 Nitric oxide + 2 Ferrocytochrome c + 2 H+ <=> Nitrous oxide + 2 Ferricytochrome c + H2O (R00294, EC 1.7.2.5). Catalysed by nitric oxide reductase subunit C: PMA3_13925, PMA3_16285; nitric oxide reductase subunit B: PMA3_13920, PMA3_16280.
(4) Nitrous oxide => Nitrogen. Nitrogen + 2 Ferricytochrome c + H2O <=> Nitrous oxide + 2 Ferrocytochrome c + 2 H+ (R02804, EC 1.7.2.4). Catalysed by nitrous-oxide reductase: PMA3_16385.

## Dissimilatory nitrate reduction, nitrate => ammonia (module M00530, complete in this genome)
(1) Nitrate => Nitrite. Reaction R00798 (narZ, narH, PMA3_20410, PMA3_16165, PMA3_12820, PMA3_12815), as in step 1 of module M00529. Alternatively: Nitrate + Hydroquinone <=> Nitrite + Quinone + H2O (R09497, EC 1.7.5.1). Catalysed by nitrate reductase / nitrite oxidoreductase, alpha subunit: narZ; nitrate reductase / nitrite oxidoreductase, beta subunit: narH; nitrate reductase gamma subunit: PMA3_16165. Alternatively: Reaction R03071 (PMA3_12820), as in the alternative to step 1 of module M00529.
(2) Nitrite => Ammonia. Ammonia + 3 NAD+ + 2 H2O <=> Nitrite + 3 NADH + 3 H+ (R00787, EC 1.7.1.15, 1.7.1.4). Catalysed by nitrite reductase (NADH) large subunit: PMA3_16420; nitrite reductase (NADH) small subunit: PMA3_16415; nitrite reductase [NAD(P)H] small subunit: PMA3_20405; nitrite reductase [NAD(P)H] large subunit: PMA3_20400.

## Further reactions
  Nitrite => Ammonia. Ammonia + 3 NADP+ + 2 H2O <=> Nitrite + 3 NADPH + 3 H+ (R00789, EC 1.7.1.4). Catalysed by nitrite reductase [NAD(P)H] small subunit: PMA3_20405; nitrite reductase [NAD(P)H] large subunit: PMA3_20400.
  Carbamoyl phosphate => Carbamate. ATP + Carbamate <=> ADP + Carbamoyl phosphate (R01395, EC 2.7.2.2). Catalysed by carbamate kinase: PMA3_14075.
  Ammonia => L-Glutamine. ATP + L-Glutamate + Ammonia <=> ADP + Orthophosphate + L-Glutamine (R00253, EC 6.3.1.2). Catalysed by glutamine synthetase: glnA (PMA3_01185), PMA3_05755, PMA3_11045, PMA3_11085, PMA3_14705, PMA3_16505, PMA3_16610, PMA3_22355, PMA3_26325, PMA3_28870, PMA3_28880.
  L-Glutamate <=> Ammonia. L-Glutamate + NAD+ + H2O <=> 2-Oxoglutarate + Ammonia + NADH + H+ (R00243, EC 1.4.1.2). Catalysed by glutamate dehydrogenase: PMA3_15150.
  L-Glutamate <=> Ammonia. L-Glutamate + NADP+ + H2O <=> 2-Oxoglutarate + Ammonia + NADPH + H+ (R00248, EC 1.4.1.13, 1.4.1.4). Catalysed by glutamate dehydrogenase (NADP+): PMA3_03100; glutamate synthase (NADPH) large chain: gltB (PMA3_01525); glutamate synthase (NADPH) small chain: PMA3_01530.
  L-Glutamine => L-Glutamate. 2 L-Glutamate + NADP+ <=> L-Glutamine + 2-Oxoglutarate + NADPH + H+ (R00114, EC 1.4.1.13). Catalysed by glutamate synthase (NADPH) large chain: gltB; glutamate synthase (NADPH) small chain: PMA3_01530.
  CO2 => HCO3-. HCO3- + H+ <=> CO2 + H2O (R10092, EC 4.2.1.1). Catalysed by carbonic anhydrase: PMA3_00125, PMA3_03675, PMA3_09250, PMA3_12900.
  HCO3- + Cyanate => Carbamate. Cyanate + H+ + HCO3- <=> CO2 + Carbamate (R03546, EC 4.2.1.104). Catalysed by cyanate lyase: PMA3_12905.
  Hydroxylamine => Ammonia. Ammonia + NAD+ + H2O <=> Hydroxylamine + NADH + H+ (R00143, EC 1.7.99.1). Catalysed by nitrite reductase (NO-forming) / hydroxylamine reductase: PMA3_16305.
  2-Nitropropane => Nitrite. Ethylnitronate + Oxygen + Reduced FMN <=> Acetaldehyde + Nitrite + FMN + H2O (R00025, EC 1.13.12.16). Catalysed by nitronate monooxygenase: PMA3_15980, PMA3_16770, PMA3_27410.
  Nitrile => Ammonia. Nitrile + 2 H2O <=> Carboxylate + Ammonia (R00540, EC 3.5.5.1). Catalysed by nitrilase: PMA3_12875, PMA3_13130, PMA3_17945.

## Other genes on the map
  PMA3_16185: nitrate/nitrite transporter NarK [K02575]
  PMA3_16190: MFS transporter [K02575]
  PMA3_20390: MFS transporter [K02575]

## Compounds on the reference map, across all species
Oxygen; CO2; Ammonia; L-Glutamate; Formate; L-Glutamine; Nitrite; Carbamoyl phosphate; Hydroxylamine; Nitrate; HCO3-; Formamide; Nitric oxide; Nitrogen; Nitrile; Nitrous oxide; Cyanate; Carbamate; Hydrazine; Nitroalkane

## Modules complete in this genome
  Denitrification, nitrate => nitrogen (M00529)
  Assimilatory nitrate reduction, nitrate => ammonia (M00531)
  Dissimilatory nitrate reduction, nitrate => ammonia (M00530)

## Related pathways
  Arginine biosynthesis; Alanine, aspartate and glutamate metabolism; Cyanoamino acid metabolism; Glyoxylate and dicarboxylate metabolism; Methane metabolism; Other carbon fixation pathways
